Organism: Trifolium pratense
Source: MapMan bin assignment (PLAZA 5.0)

Genes assigned to this bin (1):
- TPR.G15434

MapMan bin: RNA processing > mRNA silencing > miRNA pathway > miRNA uridylation and cytidylation > uridylyltransferase (URT1)
Identifier: 16.9.2.9.2
Parent bin: RNA processing > mRNA silencing > miRNA pathway > miRNA uridylation and cytidylation
